Organism: Homo sapiens
Evidence: text mining, prediction, high-throughput screens or automatic expansion of pathway diagrams; not curated as such by hand

Text-mined or predicted regulation:
- Transcription factors without a cited paper, each regulates transcription of [this gene product]: CBX2 [ReMap, DoRothEA confidence D]; CEBPA, CTCF, FOXA1, GATA3, HNF4A [PAZAR, DoRothEA confidence D]; SPI1 [ENCODE-proximal]

Target: NUGGC
Identifier: Q68CJ6
Protein name: Nuclear GTPase SLIP-GC